Organism: Acanthocheilonema viteae. Proteins placed by automatic annotation (unreviewed entries).

Sub-pathway: AMP from IMP
Step 1 of 2: adenylosuccinate synthase (EC 6.3.4.4). Genes: NAV_LOCUS1092 (A0A498SCF4)
  IMP + L-aspartate + GTP = N(6)-(1,2-dicarboxyethyl)-AMP + GDP + phosphate + 2 H(+) [RHEA:15753]

Not placed at a step:
Other members. Genes: NAV_LOCUS6099 (A0A498SGH1)

Pathway: AMP biosynthesis via de novo pathway (purine metabolism) in Acanthocheilonema viteae.
